AGORA2 Gordonibacter pamelaeae ERR2221155: Terpenoid backbone biosynthesis
Organism: Gordonibacter pamelaeae ERR2221155
13 reactions and 8 genes.
Reactions are grouped by the subsystem they have in other AGORA2 strains.

1. 1-deoxy-D-xylulose 5-phosphate synthase (DXPS), EC 4.1.3.37
   Glyceraldehyde 3-phosphate + proton + Pyruvate => Carbon dioxide + 1-deoxy-D-xylulose 5-phosphate  (cytoplasm)
   Genes: ERR2221155.contigs.RAST.CDS.1267
   MetaNetX MNXR55306

2. 1-deoxy-D-xylulose reductoisomerase, reversible (DXPRIr), EC 1.1.1.267
   1-deoxy-D-xylulose 5-phosphate + proton + Nicotinamide adenine dinucleotide phosphate - reduced <=> 2-C-methyl-D-erythritol 4-phosphate + Nicotinamide adenine dinucleotide phosphate  (cytoplasm)
   Genes: ERR2221155.contigs.RAST.CDS.1278
   MetaNetX MNXR1818

3. 2-C-methyl-D-erythritol 4-phosphate cytidylyltransferase (MEPCT), EC 2.7.7.60
   2-C-methyl-D-erythritol 4-phosphate + CTP + proton => 4-(cytidine 5-diphospho)-2-C-methyl-D-erythritol + Diphosphate  (cytoplasm)
   Genes: ERR2221155.contigs.RAST.CDS.1210
   MetaNetX MNXR69431

4. 4-(cytidine 5-diphospho)-2-C-methyl-D-erythritol kinase (CDPMEK), EC 2.7.1.148
   4-(cytidine 5-diphospho)-2-C-methyl-D-erythritol + ATP => 2-phospho-4-(cytidine 5-diphospho)-2-C-methyl-D-erythritol + ADP + proton  (cytoplasm)
   Genes: ERR2221155.contigs.RAST.CDS.901
   MetaNetX MNXR1102

5. 2-C-methyl-D-erythritol 2,4-cyclodiphosphate synthase (MECDPS), EC 4.6.1.12
   2-phospho-4-(cytidine 5-diphospho)-2-C-methyl-D-erythritol => 2-C-methyl-D-erythritol 2,4-cyclodiphosphate + CMP  (cytoplasm)
   Genes: ERR2221155.contigs.RAST.CDS.1209
   MetaNetX MNXR3474

6. 2C-methyl-D-erythritol 2,4 cyclodiphosphate dehydratase (MECDPDH2), EC 1.17.7.1
   2-C-methyl-D-erythritol 2,4-cyclodiphosphate + Nicotinamide adenine dinucleotide - reduced => 1-hydroxy-2-methyl-2-(E)-butenyl 4-diphosphate + Water + Nicotinamide adenine dinucleotide  (cytoplasm)
   Genes: ERR2221155.contigs.RAST.CDS.1276
   MetaNetX MNXR55700

7. 1-hydroxy-2-methyl-2-(E)-butenyl 4-diphosphate reductase (dmpp) (DMPPS), EC 1.17.1.2
   1-hydroxy-2-methyl-2-(E)-butenyl 4-diphosphate + proton + Nicotinamide adenine dinucleotide - reduced => Dimethylallyl diphosphate + Water + Nicotinamide adenine dinucleotide  (cytoplasm)
   Genes: ERR2221155.contigs.RAST.CDS.33 or ERR2221155.contigs.RAST.CDS.365
   MetaNetX MNXR68731

8. 4-hydroxy-3-methylbut-2-enyl diphosphate reductase (NADP), reversible (DMPPS2r), EC 1.17.1.2
   1-hydroxy-2-methyl-2-(E)-butenyl 4-diphosphate + proton + Nicotinamide adenine dinucleotide phosphate - reduced <=> Dimethylallyl diphosphate + Water + Nicotinamide adenine dinucleotide phosphate  (cytoplasm)
   Genes: ERR2221155.contigs.RAST.CDS.33 or ERR2221155.contigs.RAST.CDS.365
   MetaNetX MNXR71767

9. 1-hydroxy-2-methyl-2-(E)-butenyl 4-diphosphate reductase (ipdp) (IPDPS), EC 1.17.1.2
   1-hydroxy-2-methyl-2-(E)-butenyl 4-diphosphate + proton + Nicotinamide adenine dinucleotide - reduced => Water + Isopentenyl diphosphate + Nicotinamide adenine dinucleotide  (cytoplasm)
   Genes: ERR2221155.contigs.RAST.CDS.365 or ERR2221155.contigs.RAST.CDS.33
   MetaNetX MNXR55660

10. all-trans-Heptaprenyltransferase (HETT), EC 2.5.1.90
   all-trans-Heptaprenyl diphosphate + Isopentenyl diphosphate => all-trans-Octaprenyl diphosphate + Diphosphate  (cytoplasm)
   MetaNetX MNXR74518

11. trans-hexaprenyltranstransferase (HEXTT), EC 2.5.1.30
   all-trans-Hexaprenyl diphosphate + Isopentenyl diphosphate => all-trans-Heptaprenyl diphosphate + Diphosphate  (cytoplasm)
   MetaNetX MNXR69238

12. Hexaprenyl-pyrophosphate-synthase (IPFPHS), EC 2.5.1.83
   Farnesyl diphosphate + 3 Isopentenyl diphosphate => all-trans-Hexaprenyl diphosphate + 3 Diphosphate  (cytoplasm)
   MetaNetX MNXR57406

13. isopentenyl-diphosphateNAD(P)+ oxidoreductase (IPDPS2), EC 1.17.1.2
   1-hydroxy-2-methyl-2-(E)-butenyl 4-diphosphate + proton + Nicotinamide adenine dinucleotide phosphate - reduced => Water + Isopentenyl diphosphate + Nicotinamide adenine dinucleotide phosphate  (cytoplasm)
   Genes: ERR2221155.contigs.RAST.CDS.33 or ERR2221155.contigs.RAST.CDS.365
   MetaNetX MNXR57060

Genes: ERR2221155.contigs.RAST.CDS.901, ERR2221155.contigs.RAST.CDS.33, ERR2221155.contigs.RAST.CDS.365, ERR2221155.contigs.RAST.CDS.1278, ERR2221155.contigs.RAST.CDS.1267, ERR2221155.contigs.RAST.CDS.1276, ERR2221155.contigs.RAST.CDS.1209, ERR2221155.contigs.RAST.CDS.1210